Pathway: Glycosaminoglycan biosynthesis - heparan sulfate / heparin - Phocoena phocoena (harbor porpoise)
KEGG pathway pphc00534
Organism: Phocoena phocoena (harbor porpoise) (Eukaryotes > Animals > Mammals > Artiodactyla)
Projected from a reference pathway through KEGG orthologs, so not all of it need apply to this organism.
Only part of this genome's gene assignments is listed here.
Class: Metabolism > Glycan biosynthesis and metabolism

Glycosaminoglycan biosynthesis, linkage tetrasaccharide (module M00057, complete in this genome):
(1) [Protein]-L-serine => (Xyl)1 (Ser)1. UDP-D-xylose + [Protein]-L-serine <=> UDP + G00154 (R05925, EC 2.4.2.26). Catalysed by protein xylosyltransferase: XYLT1 (136135302), XYLT2 (136138101).
(2) (Xyl)1 (Ser)1 => (Gal)1 (Xyl)1 (Ser)1. UDP-D-galactose + G00154 <=> UDP + G00155 (R05926, EC 2.4.1.133). Catalysed by xylosylprotein 4-beta-galactosyltransferase: B4GALT7 (136120767).
(3) (Gal)1 (Xyl)1 (Ser)1 => (Gal)2 (Xyl)1 (Ser)1. UDP-D-galactose + G00155 <=> UDP + G00156 (R05927, EC 2.4.1.134). Catalysed by galactosylxylosylprotein 3-beta-galactosyltransferase: B3GALT6 (136138136).
(4) (Gal)2 (Xyl)1 (Ser)1 => (Gal)2 (GlcA)1 (Xyl)1 (Ser)1. UDP-D-glucuronate + G00156 <=> UDP + G00157 (R05928, EC 2.4.1.135). Catalysed by galactosylgalactosylxylosylprotein 3-beta-glucuronosyltransferase 3: B3GAT3 (136126545).

Glycosaminoglycan biosynthesis, heparan sulfate backbone (module M00059, complete in this genome):
(1) (Gal)2 (GlcA)1 (Xyl)1 (Ser)1 => (Gal)2 (GlcA)1 (GlcNAc)1 (Xyl)1 (Ser)1. UDP-N-acetyl-D-glucosamine + G00157 <=> UDP + G00162 (R05930, EC 2.4.1.223). Catalysed by alpha-1,4-N-acetylglucosaminyltransferase EXTL2: EXTL2 (136126289); alpha-1,4-N-acetylglucosaminyltransferase EXTL3: EXTL3 (136124610).
(2) (Gal)2 (GlcA)1 (GlcNAc)1 (Xyl)1 (Ser)1 => (Gal)2 (GlcA)2 (GlcNAc)1 (Xyl)1 (Ser)1. UDP-D-glucuronate + G00162 <=> UDP + G00163 (R05935, EC 2.4.1.225). Catalysed by glucuronyl/N-acetylglucosaminyl transferase EXT1: EXT1 (136136846); glucuronyl/N-acetylglucosaminyl transferase EXT2: EXT2 (136126635).
(3) (Gal)2 (GlcA)2 (GlcNAc)1 (Xyl)1 (Ser)1 => (Gal)2 (GlcA)2 (GlcNAc)2 (Xyl)1 (Ser)1. UDP-N-acetyl-D-glucosamine + G00163 <=> UDP + G00164 (R05936, EC 2.4.1.224). Catalysed by alpha-1,4-N-acetylglucosaminyltransferase EXTL1: EXTL1 (136131518); alpha-1,4-N-acetylglucosaminyltransferase EXTL3: EXTL3.

Further reactions:
  G00164 + UDP-D-glucuronate <=> G00165 + UDP (R10138, EC 2.4.1.225). Catalysed by glucuronyl/N-acetylglucosaminyl transferase EXT1: EXT1; glucuronyl/N-acetylglucosaminyl transferase EXT2: EXT2.
  G00165 + UDP-N-acetyl-D-glucosamine <=> G13062 + UDP (R10139, EC 2.4.1.224). Catalysed by glucuronyl/N-acetylglucosaminyl transferase EXT1: EXT1; glucuronyl/N-acetylglucosaminyl transferase EXT2: EXT2.

Other genes on the map:
  GLCE (136118940): heparosan-N-sulfate-glucuronate 5-epimerase [K01793; EC 5.1.3.17]
  HS2ST1 (136132110): heparan sulfate 2-O-sulfotransferase HS2ST1 [K02513; EC 2.8.2.-]
  HS6ST1 (136125755): heparan sulfate 6-O-sulfotransferase HS6ST1 [K02514; EC 2.8.2.-]
  NDST1 (136119876): heparan sulfate N-deacetylase/N-sulfotransferase NDST1 [K02576; EC 3.5.1.-, 2.8.2.8]
  NDST2 (136136709): heparan sulfate N-deacetylase/N-sulfotransferase NDST2 [K02577; EC 3.5.1.-, 2.8.2.8]
  136123105: heparan sulfate N-deacetylase/N-sulfotransferase NDST3 [K02578; EC 3.5.1.-, 2.8.2.8]
  136123111: heparan sulfate N-deacetylase/N-sulfotransferase NDST4 [K02579; EC 3.5.1.-, 2.8.2.8]
  HS3ST2 (136134783): [heparan sulfate]-glucosamine 3-sulfotransferase 2 [K07808; EC 2.8.2.29]
  136138335: [heparan sulfate]-glucosamine 3-sulfotransferase 3 [K07809; EC 2.8.2.30]
  HS3ST3A1 (136138386): [heparan sulfate]-glucosamine 3-sulfotransferase 3 [K07809; EC 2.8.2.30]
  HS6ST2 (136142492): heparan sulfate 6-O-sulfotransferase HS6ST2 [K08102; EC 2.8.2.-]
  HS6ST3 (136137487): heparan sulfate 6-O-sulfotransferase HS6ST3 [K08103; EC 2.8.2.-]
  HS3ST5 (136132192): [heparan sulfate]-glucosamine 3-sulfotransferase 5 [K08104; EC 2.8.2.23]

Modules complete in this genome:
  Glycosaminoglycan biosynthesis, linkage tetrasaccharide (M00057)
  Glycosaminoglycan biosynthesis, heparan sulfate backbone (M00059)
